1,6-anhydro-N-acetylmuramate degradation in Sphingomonas carotinifaciens

Class: Amino-sugar metabolism. Proteins placed by automatic annotation (unreviewed entries).

Member: anhydro-N-acetylmuramic acid kinase (EC 2.7.1.170). Genes: anmK (SAMN05216557_102200, A0A1G7IDH8)
  1,6-anhydro-N-acetyl-beta-muramate + ATP + H2O = N-acetyl-D-muramate 6-phosphate + ADP + H(+) [RHEA:24952]
